Lactose synthesis

Organism: Sus scrofa
Source: Reactome R-SSC-5653890; GO: lactose biosynthetic process (GO:0005989)

Inferred computationally, by protein orthology, from the curated human pathway; names of forms and residue numbers follow that pathway's proteins.

PMID: 806951

Part of: Carbohydrate metabolism

Steps in order:

Step 1: D-glucose(out) = D-glucose(in)
Inputs: Glc [cytosol]
Outputs: Glc [Golgi lumen]
Enzyme or catalyst: SLC2A1 tetramer [Golgi membrane], D-glucose transmembrane transporter activity
Where:
  Glc = D-glucopyranose
  SLC2A1 tetramer = complex of 4 SLC2A1
PMID: 10759149
Followed by: step 3

Step 2: B4GALT1 binds LALBA
Inputs: B4GALT1 [Golgi membrane] + LALBA [Golgi lumen]
Outputs: B4GALT1:LALBA [Golgi membrane]
Enzyme or catalyst: LALBA [Golgi lumen], enzyme-substrate adaptor activity
Positive regulators: UDP-Gal [Golgi lumen] | Mn2+ [Golgi lumen]
Where:
  B4GALT1:LALBA = complex of B4GALT1, LALBA
  UDP-Gal = UDP-alpha-D-galactose(2-)
PMID: 11947697, 806951, 11419947
Followed by: step 3

Step 3: Glc + UDP-Gal => Lac + UDP
Inputs: Glc + UDP-Gal
Outputs: UDP + H+ + Lac
Compartment: Golgi lumen
Enzyme or catalyst: B4GALT1:LALBA [Golgi membrane], lactose synthase activity (active unit: B4GALT1) (EC 2.4.1.22)
Where:
  Lac = lactose
PMID: 11947697, 806951, 11419947
Follows, from another pathway: SLC35A2 exchanges UDP-Gal, UDP-GalNAc for UMP (in Transport of nucleotide sugars)

Genes (3): B4GALT1, LALBA, SLC2A1